EMBL GEMs Silvibacterium bohemicum S15: NAD Metabolism
Organism: Silvibacterium bohemicum S15
4 reactions and 2 genes.
The model file names no subsystems; reactions are grouped by the subsystem or pathway that their identifiers have in BiGG, VMH, KEGG or MetaCyc, so a group may be only a fragment of its pathway.

1. Nicotinate-mononucleotide adenylyltransferase (NADS2), EC 6.3.5.1
   ATP + Deamino-NAD+ + L-Glutamine + H2O -> AMP + L-Glutamate + H+ + Nicotinamide adenine dinucleotide + Diphosphate  (cytosol)
   Genes: WP_050059531.1

2. Purine nucleoside phosphorylase (PNP), EC 2.4.2.1
   Phosphate + N Ribosylnicotinamide C11H15N2O5 <-> H+ + Nicotinamide + Alpha-D-Ribose 1-phosphate  (cytosol)
   Genes: WP_050060043.1

3. Nucleotide phosphatase (NP1), EC 2.4.2.1
   H+ + Nicotinate + Alpha-D-Ribose 1-phosphate -> Phosphate + Nicotinate D-ribonucleoside  (cytosol)
   Genes: WP_050060043.1

4. Nicotinate D-ribonucleotide synthase (ATP) (NICRNS), EC 2.7.1.173
   ATP + Nicotinate D-ribonucleoside -> ADP + H+ + Nicotinate D-ribonucleotide  (cytosol)